Organism: Pandoraea eparura. Proteins placed by automatic annotation (unreviewed entries).

Sub-pathway: L-leucine from 3-methyl-2-oxobutanoate
Step 1 of 4: 2-isopropylmalate synthase (EC 2.3.3.13). Genes: leuA (PEP31012_01078, A0A5E4T2P3), leuA (PEP31012_01996, A0A5E4UF28)
  3-methyl-2-oxobutanoate + acetyl-CoA + H2O = (2S)-2-isopropylmalate + CoA + H(+) [RHEA:21524]
Step 2 of 4: 3-isopropylmalate dehydratase (EC 4.2.1.33). Genes: leuC (PEP31012_01799, A0A5E4U582), leuD (PEP31012_01798, A0A5E4U7R3), leuD (PEP31012_02482, A0A5E4V902), leuC (PEP31012_02480, A0A5E4V9E1)
  (2R,3S)-3-isopropylmalate = (2S)-2-isopropylmalate [RHEA:32287]
Step 3 of 4: 3-isopropylmalate dehydrogenase (EC 1.1.1.85). Genes: leuB (PEP31012_02483, A0A5E4VAX5)
  (2R,3S)-3-isopropylmalate + NAD(+) = 4-methyl-2-oxopentanoate + CO2 + NADH [RHEA:32271]
Step 4 of 4: branched-chain-amino-acid transaminase (EC 2.6.1.42). Genes: PEP31012_01127 (A0A5E4T1E2)
  L-valine + 2-oxoglutarate = 3-methyl-2-oxobutanoate + L-glutamate [RHEA:24813]
  L-leucine + 2-oxoglutarate = 4-methyl-2-oxopentanoate + L-glutamate [RHEA:18321]
  L-isoleucine + 2-oxoglutarate = (S)-3-methyl-2-oxopentanoate + L-glutamate [RHEA:24801]

Pathway: L-leucine biosynthesis (amino-acid biosynthesis) in Pandoraea eparura.
